Amino sugar and nucleotide sugar metabolism - Leptolyngbya sp. NIES-3755
KEGG pathway len00520
Organism: Leptolyngbya sp. NIES-3755 (Prokaryotes > Bacteria > Cyanobacteriota > Leptolyngbya)
The steps and any description are KEGG's general ones. This genome's genes are matched to them by orthology.
Class: Metabolism > Carbohydrate metabolism

UDP-MurNAc biosynthesis, Fru-6P => UDP-MurNAc (module M00995, complete in this genome)
(1) D-Fructose 6-phosphate => D-Glucosamine 6-phosphate. L-Glutamine + D-Fructose 6-phosphate <=> L-Glutamate + D-Glucosamine 6-phosphate (R00768, EC 2.6.1.16). Catalysed by glutamine---fructose-6-phosphate transaminase (isomerizing): LEP3755_06350, LEP3755_20160.
(2) D-Glucosamine 6-phosphate <=> alpha-D-Glucosamine 1-phosphate. alpha-D-Glucosamine 1-phosphate <=> D-Glucosamine 6-phosphate (R02060, EC 5.4.2.10). Catalysed by phosphoglucosamine mutase: LEP3755_11800.
(3) alpha-D-Glucosamine 1-phosphate => N-Acetyl-alpha-D-glucosamine 1-phosphate. Acetyl-CoA + alpha-D-Glucosamine 1-phosphate <=> CoA + N-Acetyl-alpha-D-glucosamine 1-phosphate (R05332, EC 2.3.1.157). Catalysed by bifunctional UDP-N-acetylglucosamine pyrophosphorylase / glucosamine-1-phosphate N-acetyltransferase: LEP3755_41600.
(4) N-Acetyl-alpha-D-glucosamine 1-phosphate => UDP-N-acetyl-alpha-D-glucosamine. UTP + N-Acetyl-alpha-D-glucosamine 1-phosphate <=> Diphosphate + UDP-N-acetyl-alpha-D-glucosamine (R00416, EC 2.7.7.23). Catalysed by bifunctional UDP-N-acetylglucosamine pyrophosphorylase / glucosamine-1-phosphate N-acetyltransferase: LEP3755_41600.
(5) UDP-N-acetyl-alpha-D-glucosamine => UDP-N-acetyl-3-(1-carboxyvinyl)-D-glucosamine. Phosphoenolpyruvate + UDP-N-acetyl-alpha-D-glucosamine <=> UDP-N-acetyl-3-(1-carboxyvinyl)-D-glucosamine + Orthophosphate (R00660, EC 2.5.1.7). Catalysed by UDP-N-acetylglucosamine 1-carboxyvinyltransferase: LEP3755_26040.
(6) UDP-N-acetyl-3-(1-carboxyvinyl)-D-glucosamine => UDP-N-acetylmuramate. UDP-N-acetylmuramate + NAD+ <=> UDP-N-acetyl-3-(1-carboxyvinyl)-D-glucosamine + NADH + H+ (R03191, EC 1.3.1.98). Catalysed by UDP-N-acetylmuramate dehydrogenase: LEP3755_20860. Alternatively: UDP-N-acetylmuramate + NADP+ <=> UDP-N-acetyl-3-(1-carboxyvinyl)-D-glucosamine + NADPH + H+ (R03192, EC 1.3.1.98). Catalysed by UDP-N-acetylmuramate dehydrogenase: LEP3755_20860.

GDP-D-Rha4N biosynthesis, Fru-6P => GDP-D-Rha4N (module M01006, complete in this genome)
(1) D-Fructose 6-phosphate <=> D-Mannose 6-phosphate. D-Mannose 6-phosphate <=> D-Fructose 6-phosphate (R00772, EC 5.3.1.8). Catalysed by mannose-6-phosphate isomerase: LEP3755_25650, LEP3755_05610.
(2) D-Mannose 6-phosphate <=> D-Mannose 1-phosphate (R01818, EC 5.4.2.8). Catalysed by mannose-1-phosphate guanylyltransferase / phosphomannomutase: LEP3755_31090.
(3) D-Mannose 1-phosphate <=> GDP-mannose. GTP + D-Mannose 1-phosphate <=> Diphosphate + GDP-mannose (R00885, EC 2.7.7.13). Catalysed by mannose-1-phosphate guanylyltransferase: LEP3755_36740; mannose-1-phosphate guanylyltransferase: LEP3755_49820; mannose-1-phosphate guanylyltransferase / phosphomannomutase: LEP3755_31090.
(4) GDP-mannose => GDP-4-dehydro-6-deoxy-D-mannose. GDP-mannose <=> GDP-4-dehydro-6-deoxy-D-mannose + H2O (R00888, EC 4.2.1.47). Catalysed by GDPmannose 4,6-dehydratase: LEP3755_13770, LEP3755_32870.
(5) GDP-4-dehydro-6-deoxy-D-mannose => GDP-4-amino-4,6-dideoxy-alpha-D-mannose. GDP-4-amino-4,6-dideoxy-alpha-D-mannose + 2-Oxoglutarate <=> GDP-4-dehydro-6-deoxy-D-mannose + L-Glutamate (R10460, EC 2.6.1.102). Catalysed by perosamine synthetase: LEP3755_47160.

UDP-Glc biosynthesis, Glc => UDP-Glc (module M00549, complete in this genome)
(1) alpha-D-Glucose => alpha-D-Glucose 6-phosphate. ATP + alpha-D-Glucose <=> ADP + alpha-D-Glucose 6-phosphate (R01786, EC 2.7.1.2). Catalysed by glucokinase: LEP3755_06640; glucokinase: LEP3755_45630.
(2) alpha-D-Glucose 6-phosphate <=> D-Glucose 1-phosphate. D-Glucose 1-phosphate <=> alpha-D-Glucose 6-phosphate (R00959, EC 5.4.2.2). Catalysed by phosphoglucomutase: LEP3755_62020.
(3) D-Glucose 1-phosphate <=> UDP-glucose. Reaction R00289. No gene is listed for this step.

UDP-Gal biosynthesis, Gal => UDP-Gal (module M00554, complete in this genome)
(1) alpha-D-Galactose => alpha-D-Galactose 1-phosphate. ATP + alpha-D-Galactose <=> ADP + alpha-D-Galactose 1-phosphate (R01092, EC 2.7.1.6). Catalysed by galactokinase: LEP3755_57980.
(2) alpha-D-Galactose 1-phosphate <=> UDP-alpha-D-galactose. UDP-glucose + alpha-D-Galactose 1-phosphate <=> D-Glucose 1-phosphate + UDP-alpha-D-galactose (R00955, EC 2.7.7.12). Catalysed by UDPglucose--hexose-1-phosphate uridylyltransferase: LEP3755_58000.

UDP-Galf biosynthesis, UDP-Glc => UDP-Galf (module M01004, complete in this genome)
(1) UDP-glucose <=> UDP-alpha-D-galactose (R00291, EC 5.1.3.2). Catalysed by UDP-glucose 4-epimerase: LEP3755_05510, LEP3755_58010, LEP3755_02250, LEP3755_63770.
(2) UDP-alpha-D-galactose <=> UDP-alpha-D-galactofuranose (R00505, EC 5.4.99.9). Catalysed by UDP-galactopyranose mutase: LEP3755_58030.

UDP-Xyl/L-Ara biosynthesis, UDP-Glc => UDP-Xyl => UDP-L-Ala (module M00997, partly present)
(1) UDP-glucose => UDP-glucuronate. UDP-glucose + H2O + 2 NAD+ <=> UDP-glucuronate + 2 NADH + 2 H+ (R00286, EC 1.1.1.22). Catalysed by UDPglucose 6-dehydrogenase: LEP3755_01510, LEP3755_05720.
(2) UDP-glucuronate => UDP-D-xylose. UDP-glucuronate <=> UDP-D-xylose + CO2 (R01384, EC 4.1.1.35). Catalysed by UDP-glucuronate decarboxylase: LEP3755_01500, LEP3755_05730.
(3) UDP-D-xylose <=> UDP-L-arabinose. Reaction R01473. No gene is listed for this step.

Further reactions
* 1,6-Anhydro-N-acetyl-beta-muramate => N-Acetylmuramic acid 6-phosphate. ATP + 1,6-Anhydro-N-acetyl-beta-muramate + H2O <=> ADP + N-Acetylmuramic acid 6-phosphate (R12755, EC 2.7.1.170). Catalysed by anhydro-N-acetylmuramic acid kinase: LEP3755_33880.
* UDP-N-acetyl-alpha-D-glucosamine <=> UDP-N-acetyl-D-mannosamine (R00420, EC 5.1.3.14). Catalysed by UDP-N-acetylglucosamine 2-epimerase (non-hydrolysing): LEP3755_31490.
* N-Acetyl-D-glucosamine <=> N-Acetyl-D-mannosamine (R01207, EC 5.1.3.8). Catalysed by N-acylglucosamine 2-epimerase: LEP3755_31110.
* N-Acetyl-D-mannosamine 6-phosphate <=> N-Acetyl-D-glucosamine 6-phosphate. N-Acetyl-D-glucosamine 6-phosphate <=> N-Acetyl-D-mannosamine 6-phosphate (R02087, EC 5.1.3.9). Catalysed by N-acylglucosamine-6-phosphate 2-epimerase: LEP3755_23670.
* N-Acetyl-D-glucosamine 6-phosphate => D-Glucosamine 6-phosphate. N-Acetyl-D-glucosamine 6-phosphate + H2O <=> D-Glucosamine 6-phosphate + Acetate (R02059, EC 3.5.1.25). Catalysed by N-acetylglucosamine-6-phosphate deacetylase: LEP3755_51260.
* N-Acetylmuramic acid 6-phosphate <=> N-Acetyl-D-glucosamine 6-phosphate. (R)-Lactate + N-Acetyl-D-glucosamine 6-phosphate <=> N-Acetylmuramic acid 6-phosphate + H2O (R08555, EC 4.2.1.126). Catalysed by N-acetylmuramic acid 6-phosphate etherase: LEP3755_43400.
* alpha-D-Glucose 6-phosphate <=> beta-D-Fructose 6-phosphate (R02740, EC 5.3.1.9). Catalysed by glucose-6-phosphate isomerase: LEP3755_20950.
* alpha-D-Glucose 6-phosphate <=> D-Fructose 6-phosphate (R13199, EC 5.3.1.9). Catalysed by glucose-6-phosphate isomerase: LEP3755_20950.
* D-Glucose 1-phosphate <=> ADP-glucose. ATP + D-Glucose 1-phosphate <=> Diphosphate + ADP-glucose (R00948, EC 2.7.7.27). Catalysed by glucose-1-phosphate adenylyltransferase: LEP3755_12980.
* D-Glucose 1-phosphate <=> CDP-glucose. CTP + D-Glucose 1-phosphate <=> Diphosphate + CDP-glucose (R00956, EC 2.7.7.33). Catalysed by glucose-1-phosphate cytidylyltransferase: LEP3755_05690.
* UDP-glucose => UDP-6-sulfoquinovose. UDP-glucose + Sulfite <=> UDP-6-sulfoquinovose + H2O (R05775, EC 3.13.1.1). Catalysed by UDP-sulfoquinovose synthase: LEP3755_50230.
* UDP-L-arabinose <=> UDP-L-arabinofuranose (R09009, EC 5.4.99.9). Catalysed by UDP-galactopyranose mutase: LEP3755_58030.
* GDP-L-fucose <=> GDP-4-dehydro-6-deoxy-D-mannose. GDP-L-fucose + NADP+ <=> GDP-4-dehydro-6-deoxy-D-mannose + NADPH + H+ (R05692, EC 1.1.1.271). Catalysed by GDP-L-fucose synthase: LEP3755_13780.
* D-Fructose => D-Fructose 6-phosphate. ATP + D-Fructose <=> ADP + D-Fructose 6-phosphate (R00760, EC 2.7.1.4). Catalysed by fructokinase: LEP3755_45340.

Other genes on the map
* LEP3755_47180: WblC protein [K13018; EC 2.3.1.201]

Compounds on the reference map, across all species
UDP-glucose; D-Glucose; UDP-N-acetyl-alpha-D-glucosamine; UDP-alpha-D-galactose; D-Fructose 6-phosphate; D-Fructose; GDP-mannose; D-Glucose 1-phosphate; CMP-N-acetylneuraminate; N-Acetyl-D-glucosamine; D-Mannose; UDP-glucuronate; D-Xylose; UDP-D-xylose; D-Glucuronate; UDP-N-acetyl-D-galactosamine; D-Arabinose; L-Arabinose; alpha-D-Glucose; N-Acetylneuraminate; D-Mannose 6-phosphate; GDP-L-fucose; D-Glucosamine; D-Galacturonate; D-Glucosamine 6-phosphate; N-Acetyl-D-glucosamine 6-phosphate; GDP-glucose; alpha-D-Galactose 1-phosphate; Chitin; ADP-glucose; CDP-glucose; UDP-D-galacturonate; D-Mannose 1-phosphate; N-Acetyl-D-mannosamine; alpha-D-Glucose 6-phosphate; Pectin; Chitosan; UDP-L-arabinose; GDP-D-mannuronate; alpha-D-Galactose; Ferricytochrome b5; Ferrocytochrome b5; L-Fucose; UDP-N-acetylmuramate; N-Acetyl-D-galactosamine; UDP-N-acetyl-D-mannosamine; CDP-4-dehydro-6-deoxy-D-glucose; GDP-4-dehydro-6-deoxy-D-mannose; UDP-apiose; Chitobiose; CDP-abequose; UDP-L-rhamnose; GDP-L-galactose; 1,4-beta-D-Xylan; Arabinan; N-Acetylmuramate; GDP-6-deoxy-D-talose; L-Fucose 1-phosphate; GDP-6-deoxy-D-mannose; N-Glycoloyl-neuraminate; CDP-3,6-dideoxy-D-glucose; CDP-3,6-dideoxy-D-mannose; CMP-N-glycoloylneuraminate; UDP-alpha-D-galactofuranose; beta-L-Arabinose 1-phosphate; 1-Phospho-alpha-D-galacturonate; UDP-4-dehydro-6-deoxy-D-glucose; N-Acetyl-D-mannosamine 6-phosphate; CDP-4-dehydro-3,6-dideoxy-D-glucose; N-Acetyl-alpha-D-glucosamine 1-phosphate; UDP-N-acetyl-2-amino-2-deoxy-D-glucuronate; UDP-2-acetamido-4-dehydro-2,6-dideoxyglucose; UDP-2-acetamido-4-amino-2,4,6-trideoxy-alpha-D-glucose; UDP-N-acetyl-3-(1-carboxyvinyl)-D-glucosamine; D-Glucuronate 1-phosphate; D-Glucosaminide; alpha-D-Glucosamine 1-phosphate; UDP-N-acetyl-D-mannosaminouronate; N-Acetylneuraminate 9-phosphate; D-Galactosamine 6-phosphate; UDP-6-sulfoquinovose; UDP-N-acetyl-D-galactosaminuronic acid; GDP-L-gulose; UDP-L-Ara4N; UDP-L-Ara4FN; UDP-L-Ara4O; Undecaprenyl phosphate alpha-L-Ara4FN; Undecaprenyl phosphate alpha-L-Ara4N; alpha-D-Arabinopyranose 1-phosphate; N-Acetylmuramic acid 6-phosphate; GDP-D-arabinopyranose; CDP-4-dehydro-3,6-dideoxy-D-glucose epimer; CDP-ascarylose; UDP-4-keto-rhamnose; N-Acetyl-alpha-D-galactosamine 1-phosphate; UDP-L-arabinofuranose; UDP-2,3-diacetamido-2,3-dideoxy-alpha-D-glucuronate; UDP-2,3-diacetamido-2,3-dideoxy-alpha-D-mannuronate; 1,6-Anhydro-N-acetyl-beta-muramate; UDP-2-acetamido-2,6-dideoxy-beta-L-arabino-hexos-4-ulose; UDP-4-amino-4,6-dideoxy-N-acetyl-beta-L-altrosamine; UDP-2,4-bis(acetamido)-2,4,6-trideoxy-beta-L-altropyranose; 2,4-Bis(acetamido)-2,4,6-trideoxy-beta-L-altropyranose; Pseudaminic acid; CMP-pseudaminic acid; UDP-N,N'-diacetylbacillosamine; UDP-2-acetamido-3-amino-2,3-dideoxy-alpha-D-glucuronate; UDP-2-acetamido-2-deoxy-alpha-D-ribo-hex-3-uluronate; N,N'-Diacetyllegionaminate; CMP-N,N'-diacetyllegionaminate; 2,4-Diacetamido-2,4,6-trideoxy-D-mannopyranose; GDP-4-amino-4,6-dideoxy-alpha-D-mannose; GDP-4-acetamido-4,6-dideoxy-alpha-D-mannose; 3-Deoxy-D-glycero-D-galacto-non-2-ulopyranosonate; N-Acetylmuramic acid alpha-1-phosphate; 3-Deoxy-D-glycero-D-galacto-non-2-ulopyranosonate 9-phosphate; CMP-3-deoxy-D-glycero-D-galacto-non-2-ulopyranosonate; alpha-D-Galactosamine 1-phosphate

Modules complete in this genome
* UDP-Glc biosynthesis, Glc => UDP-Glc (M00549)
* UDP-Gal biosynthesis, Gal => UDP-Gal (M00554)
* UDP-GlcNAc biosynthesis, prokaryotes, Fru-6P => UDP-GlcNAc (M00909)
* UDP-MurNAc biosynthesis, Fru-6P => UDP-MurNAc (M00995)
* GDP-D-Rha4N biosynthesis, Fru-6P => GDP-D-Rha4N (M01006)
* UDP-Galf biosynthesis, UDP-Glc => UDP-Galf (M01004)
* GDP-Man biosynthesis, Fru-6P => GDP-Man (M01000)

Related pathways
* Glycolysis / Gluconeogenesis; Pentose and glucuronate interconversions; Fructose and mannose metabolism; Galactose metabolism; Starch and sucrose metabolism; Polyketide sugar unit biosynthesis; Acarbose and validamycin biosynthesis; Lipopolysaccharide biosynthesis; Peptidoglycan biosynthesis
